Organism: Streptococcus australis ATCC 700641. Proteins placed by automatic annotation (unreviewed entries).

Sub-pathway: sirohydrochlorin from precorrin-2
Step 1 of 1: precorrin-2 dehydrogenase (EC 1.3.1.76). Genes: HMPREF9421_1321 (E7SAV4)
  precorrin-2 + NAD(+) = sirohydrochlorin + NADH + 2 H(+) [RHEA:15613]

Pathway: siroheme biosynthesis (porphyrin-containing compound metabolism) in Streptococcus australis ATCC 700641.
